One subsystem of KBase model GCF_001660045.1, a genome-scale metabolic model of Streptomyces parvulus: 12 reactions and 17 genes.
The model file names no subsystems; reactions are grouped by the subsystem or pathway that their identifiers have in BiGG, VMH, KEGG or MetaCyc, so a group may be only a fragment of its pathway.

1. maltose glucohydrolase, EC 3.2.1.20
   H2O + Maltose -> 2 D-Glucose  (cytosol)
   Genes: (Spa2297_RS09310 and Spa2297_RS17060 and Spa2297_RS28660) or pulA
   KEGG R06084

2. Amylomaltase (maltotetraose), EC 2.4.1.25, 2.4.1.8, 3.2.1.20
   Maltose + Maltotetraose <-> D-Glucose + Maltopentaose  (cytosol)
   Genes: malQ

3. alpha,alpha-Trehalose:orthophosphate beta-D-glucosyltransferase, EC 2.4.1.64
   Phosphate + TRHL <-> D-Glucose + beta-D-Glucose 1-phosphate  (cytosol)
   Genes: Spa2297_RS30095
   KEGG R06053

4. Maltose:phosphate 1-beta-D-glucosyltransferase, EC 2.4.1.8
   Phosphate + Maltose <-> D-Glucose + beta-D-Glucose 1-phosphate  (cytosol)
   Genes: Spa2297_RS30095
   KEGG R06040

5. Amylomaltase (maltopentaose), EC 2.4.1.25, 2.4.1.8, 3.2.1.20
   Maltose + Maltopentaose <-> D-Glucose + Maltohexaose  (cytosol)
   Genes: malQ

6. Amylomaltase (maltotriose), EC 2.4.1.25, 2.4.1.8, 3.2.1.20
   Maltose + Amylotriose <-> D-Glucose + Maltotetraose  (cytosol)
   Genes: malQ

7. Maltose alpha-D-glucosylmutase, EC 5.4.99.16
   Maltose <-> TRHL  (cytosol)
   Genes: treS and treS
   KEGG R06218

8. ATP:alpha-D-glucose-1-phosphate adenylyltransferase, EC 2.7.7.27
   ATP + Glucose-1-phosphate <-> PPi + ADPglucose  (cytosol)
   Genes: glgC
   KEGG R00948

9. cellobiose glucohydrolase, EC 3.2.1.21
   H2O + CELB -> 2 beta-D-Glucose  (cytosol)
   Genes: Spa2297_RS11870 and Spa2297_RS01050 and Spa2297_RS03200 and Spa2297_RS10070 and Spa2297_RS32925 and Spa2297_RS31195
   KEGG R06092

10. Trehalose-6-phosphate phosphohydrolase, EC 3.1.3.12
   H2O + Trehalose 6-phosphate -> Phosphate + TRHL  (cytosol)
   Genes: otsB and Spa2297_RS30585
   KEGG R06228

11. CTP:alpha-D-glucose-1-phosphate cytidylyltransferase, EC 2.7.7.33
   CTP + Glucose-1-phosphate <-> PPi + CDP-glucose  (cytosol)
   Genes: Spa2297_RS31755
   KEGG R00956

12. cellobiose glucohydrolase, EC 3.2.1.21, 3.2.1.74
   H2O + CELB -> 2 D-Glucose  (cytosol)
   Genes: Spa2297_RS11870 and Spa2297_RS01050 and Spa2297_RS03200 and Spa2297_RS10070 and Spa2297_RS32925 and Spa2297_RS31195
   KEGG R06104

Genes: Spa2297_RS09310, Spa2297_RS17060, Spa2297_RS28660, pulA, malQ, treS, glgC, Spa2297_RS30095, Spa2297_RS11870, Spa2297_RS01050, Spa2297_RS03200, Spa2297_RS10070, Spa2297_RS32925, Spa2297_RS31195, otsB, Spa2297_RS30585, Spa2297_RS31755

Subsystem: Starch and sucrose metabolism